One subsystem of EMBL GEMs Deinococcus radiodurans R1, a genome-scale metabolic model of Deinococcus radiodurans R1: 5 reactions and 3 genes.
The model file names no subsystems; reactions are grouped by the subsystem or pathway that their identifiers have in BiGG, VMH, KEGG or MetaCyc, so a group may be only a fragment of its pathway.

- 2 Undecaprenyl-diphospho-N-acetylmuramoyl-(N-acetylglucosamine)-L-ala-D-glu-meso-2,6-diaminopimeloyl-D-ala-D-ala [cytosol] → 2 H+ [cytosol] + 2 Undecaprenyl diphosphate [cytosol] + Two linked disacharide pentapeptide murein units (uncrosslinked, middle of chain) [periplasm]. Murein polymerizing transglycosylase, encoded by NP_294202.1 or NP_295591.1.
- Two linked disacharide pentapeptide murein units (uncrosslinked, middle of chain) → D-Alanine + Two disacharide linked murein units, pentapeptide crosslinked tetrapeptide (A2pm->D-ala) (middle of chain) in the periplasm. Murein crosslinking transpeptidase 1A:(A2pm->D-ala) (periplasm), encoded by NP_295591.1.
- H2O + Two disacharide linked murein units, pentapeptide crosslinked tetrapeptide (A2pm->D-ala) (middle of chain) → D-Alanine + Two disacharide linked murein units, tetrapeptide corsslinked tetrapeptide (A2pm->D-ala) (middle of chain) in the periplasm. Murein D,D-carboxypeptidase (murein5px4p) (periplasm) (EC 3.4.16.4), encoded by NP_293900.1.
- H2O + Two linked disacharide pentapeptide murein units (uncrosslinked, middle of chain) → D-Alanine + Two linked disacharide pentapeptide and tetrapeptide murein units (uncrosslinked, middle of chain) in the periplasm. Murein D,D-carboxypeptidase (murein5p5p) (periplasm) (EC 3.4.16.4), encoded by NP_293900.1.
- H2O + Two linked disacharide pentapeptide and tetrapeptide murein units (uncrosslinked, middle of chain) → D-Alanine + Two linked disacharide tetrapeptide murein units (uncrosslinked, middle of chain) in the periplasm. Murein D,D-carboxypeptidase (murein5p4p) (periplasm) (EC 3.4.16.4), encoded by NP_293900.1.

Subsystem: Murein Biosynthesis